methyl indole-3-acetate interconversion

Organism: Daucus carota subsp. Sativus
Source: CarrotCyc enzyme list, placed on PMN pathways by enzyme name (computationally predicted pathway/genome database)

Steps:
1. S-adenosyl-L-methionine + (indol-3-yl)acetate => methyl (indol-3-yl)acetate + S-adenosyl-L-homocysteine (EC 2.1.1.278; RXN-9825)
   enzyme: indole-3-acetate carboxyl methyltransferase, encoded by DCAR_013200
   follows step 2
2. methyl (indol-3-yl)acetate + H2O => (indol-3-yl)acetate + methanol (EC 3.1.1.1; RXN0A-10711)
   enzyme: carboxylesterase, encoded by DCAR_022042, DCAR_019881, DCAR_006886, DCAR_019130, DCAR_016097, DCAR_006408, DCAR_007022, DCAR_020936, DCAR_006077, DCAR_006409, DCAR_007232, DCAR_006410, DCAR_006078, DCAR_015125, DCAR_015076, DCAR_009679, DCAR_012444, DCAR_013976, DCAR_015075, DCAR_015521, DCAR_010488, DCAR_002777, DCAR_012258, DCAR_011763, DCAR_029455, DCAR_013977, DCAR_011764, DCAR_003307, DCAR_026100, DCAR_015523, DCAR_023402, DCAR_022038, DCAR_025127, DCAR_025128, DCAR_025123, DCAR_018377, DCAR_016096, DCAR_025122, DCAR_009152, DCAR_011287, DCAR_025121, DCAR_025125, DCAR_026099, DCAR_025126, DCAR_022752, DCAR_019991, DCAR_031006, DCAR_020335, DCAR_018942, DCAR_022041, DCAR_030074, DCAR_022036, DCAR_019470
   enzyme: Carboxylesterase, encoded by DCAR_024125, DCAR_021650, DCAR_026678, DCAR_018045

Genes (58): DCAR_013200, DCAR_022042, DCAR_019881, DCAR_006886, DCAR_019130, DCAR_016097, DCAR_006408, DCAR_007022, DCAR_020936, DCAR_006077, DCAR_006409, DCAR_007232, DCAR_006410, DCAR_006078, DCAR_015125, DCAR_015076, DCAR_009679, DCAR_012444, DCAR_013976, DCAR_015075, DCAR_015521, DCAR_010488, DCAR_002777, DCAR_012258, DCAR_011763, DCAR_029455, DCAR_013977, DCAR_011764, DCAR_003307, DCAR_026100, DCAR_015523, DCAR_023402, DCAR_022038, DCAR_025127, DCAR_025128, DCAR_025123, DCAR_024125, DCAR_018377, DCAR_016096, DCAR_025122, DCAR_009152, DCAR_011287, DCAR_025121, DCAR_025125, DCAR_026099, DCAR_025126, DCAR_022752, DCAR_019991, DCAR_031006, DCAR_020335, DCAR_018942, DCAR_021650, DCAR_022041, DCAR_030074, DCAR_026678, DCAR_022036, DCAR_018045, DCAR_019470

Identifier: PWY0A-6303
Synonyms: MeIAA interconversion; Methyl IAA biosynthesis; MeIAA biosynthesis
Pathway class: Auxin Biosynthesis
Linked pathways: (indol-3-yl)acetate -> indole-3-acetate biosynthesis II
Evidence in the reference record: experimental
References: PMID 16169896, 18467465, 19369216

Summary (from the reference record of this pathway):
Indole-3-acetic acid (IAA) is an abundant form of the potent phytohormone auxin. It affects many aspects of plant growth and development and also participates in responses to biotic and abiotic stimuli [PMID 15749753, 18541211]. IAA can be conjugated to a number of small molecules, including sugars and amino acids and it can be modified with additional functional groups, including a methyl group. All of these additions, including methylation, can affect the biological activity and biochemical properties of this important hormone [PMID 15749753]. The biological relevance of methyl IAA (MeIAA) is still under investigation. The addition of a methyl group to IAA converts it from an acid to a nonpolar compound and should enable it to cross membranes more easily. [PMID 18467465]. Some experiments suggest that MeIAA is an inactive form of IAA [PMID 18467465]. On the other hand, several studies have shown that the exogenous application of MeIAA can cause auxin-like phenotypic changes in plants, and, in some cases, the phenotypes are even stronger than when IAA is applied directly [PMID 16169896, 17926040]. Therefore, if MeIAA is inactive, this suggests that plants must have adequate levels of MeIAA methylesterase activity to convert exogenously applied MeIAA to IAA. Endogenous MeIAA, like methyl salicylate [PMID 17916738], may be a transport form of the hormone that is moved from its site of production to a site of auxin activity and then transformed into active IAA by methylesterases [PMID 18467465]. MeIAA is difficult to detect in plants [PMID 16169896, 18467465], and this compound only accumulates at very low levels in Arabidopsis [PMID 18367217] however it has been observed in a number of plant species (catalogued in KNApSAcK). In addition, the phenotypic effects caused by changes the levels of IAMT or MES activity in plants argue that this pathway is important for normal plant growth and development [PMID 16169896, 18467465]. Additional work will be needed to clarify the biological role of MeIAA and to identify the taxonomic distribution of this pathway that can reversibly methylate an important regulator of plant growth, development, and environmental response. Please note: Neither MeIAA nor MeIAA methylesterase activity have been experimentally verified in Populus trichocarpa or Picea glauca even though both have active IAA methyltransferases [PMID 17499822, 19369216]. However, it seems likely that the back reaction occurs. Notably, Populus trichocarpa and other Picea species do have predicted proteins with high similarity to the MeIAA methylesterase from Arabidopsis.
